Organism: Amycolatopsis alba DSM 44262. Proteins placed by automatic annotation (unreviewed entries).

Sub-pathway: GMP from XMP (L-Gln route)
Step 1 of 1: GMP synthase (glutamine-hydrolyzing) (EC 6.3.5.2). Genes: guaA (CFP75_41545, A0A229R7U1)
  XMP + L-glutamine + ATP + H2O = GMP + L-glutamate + AMP + diphosphate + 2 H(+) [RHEA:11680]

Pathway: GMP biosynthesis (purine metabolism) in Amycolatopsis alba DSM 44262.
